Translation factors in Tetragenococcus halophilus NBRC 12172

Genome GCF_000283615.1 (Bacilli); 11 of 21 orthologous groups present.

- TufA, Translation elongation factor EF-Tu, a GTPase (COG0050): TEH_RS11200 (WP_014125647.1, 395 aa)
- Pth, Peptidyl-tRNA hydrolase (COG0193; EC 3.1.1.29): TEH_RS12135 (WP_014125799.1, 186 aa)
  an N-acyl-L-alpha-aminoacyl-tRNA + H2O = an N-acyl-L-amino acid + a tRNA + H(+)
- PrfA, Protein chain release factor RF1 (COG0216): TEH_RS00805 (WP_014123560.1, 358 aa)
- Efp, Translation elongation factor P (EF-P)/translation initiation factor 5A (eIF-5A) (COG0231): TEH_RS03175 (WP_014124053.1, 188 aa)
- Tsf, Translation elongation factor EF-Ts (COG0264): TEH_RS09575 (WP_014125335.1, 293 aa)
- InfC, Translation initiation factor IF-3 (COG0290): TEH_RS01095 (WP_014123623.1, 175 aa)
- InfA, Translation initiation factor IF-1 (COG0361): TEH_RS11065 (WP_014125620.1, 72 aa)
- FusA, Translation elongation factor EF-G, a GTPase (COG0480): TEH_RS11205 (WP_014125648.1, 694 aa)
- InfB, Translation initiation factor IF-2, a GTPase (COG0532): TEH_RS06255 (WP_014124670.1, 850 aa)
- PrfB, Protein chain release factor PrfB (COG1186): TEH_RS08490 (WP_103083403.1, 369 aa)
- PrfC, Peptide chain release factor RF-3 (COG4108): TEH_RS09510 (WP_014125322.1, 526 aa)
Not found in this genome: SUI1 (COG0023), SUI2 (COG1093), GCD2 (COG1184), eRF1 (COG1503), GCD7 (COG1601), TIF6 (COG1976), EFB1 (COG2092), SelB (COG3276), TEF1 (COG5256), GCD11 (COG5257)
